Organism: Tahibacter aquaticus. Proteins placed by automatic annotation (unreviewed entries).

Sub-pathway: 5-phospho-alpha-D-ribose 1-diphosphate from D-ribose 5-phosphate (route I)
Step 1 of 1: ribose-phosphate diphosphokinase (EC 2.7.6.1). Genes: prs (DFR29_104367, A0A4R6Z2V8)
  D-ribose 5-phosphate + ATP = 5-phospho-alpha-D-ribose 1-diphosphate + AMP + H(+) [RHEA:15609]

Pathway: 5-phospho-alpha-D-ribose 1-diphosphate biosynthesis (metabolic intermediate biosynthesis) in Tahibacter aquaticus.
